A KEGG organism pathway
Organism: Bradyrhizobium dasycarpae (Prokaryotes > Bacteria > Alphaproteobacteria > Bradyrhizobium)
Projected from a reference pathway through KEGG orthologs, so not all of it need apply to this organism.
Only part of this genome's gene assignments is listed here.

Reactions:
D-Glyceraldehyde 3-phosphate <=> Glycerone phosphate (R01015, EC 5.3.1.1). Catalysed by triosephosphate isomerase (TIM): tpiA (ACETMP_07710).

This pathway is Fructose and mannose metabolism - Bradyrhizobium dasycarpae.
KEGG pathway bdy00051
Class: Metabolism > Carbohydrate metabolism
